Organism: Klebsiella indica. Proteins placed by automatic annotation (unreviewed entries).

Member: phosphatidylglycerol--prolipoprotein diacylglyceryl transferase (EC 2.5.1.145). Genes: lgt (FE839_07155, A0A5R9LKH9)
  L-cysteinyl-[prolipoprotein] + a 1,2-diacyl-sn-glycero-3-phospho-(1'-sn-glycerol) = an S-1,2-diacyl-sn-glyceryl-L-cysteinyl-[prolipoprotein] + sn-glycerol 1-phosphate + H(+) [RHEA:56712]

Pathway: lipoprotein biosynthesis (diacylglyceryl transfer) (protein modification) in Klebsiella indica.
